Organism: Homo sapiens

Components:
HSD17B6 (17-beta-hydroxysteroid dehydrogenase type 6, UniProt O14756)
MPC2 (Mitochondrial pyruvate carrier 2, UniProt O95563)
ATP2B2 (Plasma membrane calcium-transporting ATPase 2, UniProt Q01814)
SLAMF1 (Signaling lymphocytic activation molecule, UniProt Q13291)
ATP2B3 (Plasma membrane calcium-transporting ATPase 3, UniProt Q16720)
STEAP3 (Metalloreductase STEAP3, UniProt Q658P3)
C17orf78 (Uncharacterized protein C17orf78, UniProt Q8N4C9)
FAR2 (Fatty acyl-CoA reductase 2, UniProt Q96K12)

hu.MAP: huMAP3_01257.1
Evidence: machine learning method evidence used in automatic assertion (ECO:0008004)

Complex: Predicted complex ATP2B2-ATP2B3-C17orf78-FAR2 and others
Complex Portal accession: CPX-22986